Motor proteins - Mustela putorius furo (domestic ferret)
KEGG pathway mpuf04814
Organism: Mustela putorius furo (domestic ferret) (Eukaryotes > Animals > Mammals > Carnivora)
Genes are placed on KEGG's reference pathway by orthology. The organism may not use every step.
Class: Cellular Processes > Cell motility

[Genes]
DCTN1 (101672848): dynactin subunit 1 isoform X7 [K04648]
ACTG1 (101679540): actin, cytoplasmic 2 [K05692]
ACTB (101686268): actin, cytoplasmic 1 [K05692]
MYL1 (101675867): myosin light chain 1/3, skeletal muscle isoform isoform X1 [K05738]
TNNC1 (101680196): troponin C, slow skeletal and cardiac muscles [K05865]
TUBA3E (101675663): tubulin alpha-3E chain isoform X1 [K07374]
TUBA4A (101677236): tubulin alpha-4A chain [K07374]
101678877: tubulin alpha-8 chain [K07374]
101679966: tubulin alpha-1C chain [K07374]
TUBAL3 (101680178): tubulin alpha chain-like 3 [K07374]
101680276: tubulin alpha-1B chain [K07374]
TUBA8 (101689201): tubulin alpha-8 chain isoform X1 [K07374]
101692890: tubulin alpha-1A chain-like [K07374]
101670624: tubulin beta chain [K07375]
TUBB1 (101671254): tubulin beta-1 chain isoform X1 [K07375]
TUBB (101674529): tubulin beta chain [K07375]
TUBB3 (101680362): tubulin beta-3 chain [K07375]
TUBB6 (101685931): tubulin beta-6 chain [K07375]
TUBB2A (101686650): tubulin beta-2B chain [K07375]
TUBB4B (101691057): tubulin beta-4B chain isoform X1 [K07375]
TUBB4A (101693433): tubulin beta-4A chain [K07375]
MYO3B (101675154): myosin-IIIb [K08834; EC 2.7.11.1]
MYO3A (101689426): myosin-IIIa isoform X1 [K08834; EC 2.7.11.1]
TPM3 (101681825): tropomyosin alpha-3 chain [K09290]
MYL2 (101670913): myosin regulatory light chain 2, ventricular/cardiac muscle isoform [K10351]
MYH11 (101682467): myosin-11 [K10352]
MYH10 (101684930): myosin-10 [K10352]
MYH14 (101688519): LOW QUALITY PROTEIN: myosin-14 [K10352]
MYH9 (101692760): myosin-9 [K10352]
ACTA1 (101690850): actin, alpha skeletal muscle [K10354]
MYO1E (101670014): unconventional myosin-Ie [K10356]
MYO1A (101675290): unconventional myosin-Ia [K10356]
MYO1F (101679542): unconventional myosin-If isoform X1 [K10356]
MYO1G (101680811): unconventional myosin-Ig isoform X1 [K10356]
MYO1D (101682947): unconventional myosin-Id isoform X1 [K10356]
MYO1H (101683379): unconventional myosin-Ih [K10356]
MYO1C (101685064): unconventional myosin-Ic isoform X1 [K10356]
MYO1B (101693975): unconventional myosin-Ib [K10356]
MYO5A (101679475): unconventional myosin-Va isoform X1 [K10357]
MYO5C (101680370): unconventional myosin-Vc [K10357]
MYO5B (101680669): unconventional myosin-Vb [K10357]
MYO6 (101670008): unconventional myosin-VI isoform X5 [K10358]
MYO7A (101674969): unconventional myosin-VIIa [K10359]
MYO9A (101673871): unconventional myosin-IXa [K10360]
MYO9B (101677998): unconventional myosin-IXb isoform X1 [K10360]
MYO15B (101673256): unconventional myosin-XVB-like [K10361]
MYO15A (101681513): unconventional myosin-XV [K10361]
MYO18A (101674668): unconventional myosin-XVIIIa isoform X21 [K10362]
MYO18B (101676366): unconventional myosin-XVIIIb [K10362]
CAPZA2 (101675355): F-actin-capping protein subunit alpha-2 [K10364]
CAPZA1 (101686910): F-actin-capping protein subunit alpha-1 [K10364]
CAPZA3 (101693564): F-actin-capping protein subunit alpha-3 [K10364]
CAPZB (101681850): F-actin-capping protein subunit beta isoform X1 [K10365]
TNNI1 (101692253): troponin I, slow skeletal muscle [K10371]
TNNT1 (101678058): troponin T, slow skeletal muscle isoform X1 [K10372]
TPM1 (101686383): tropomyosin alpha-1 chain isoform X1 [K10373]
TPM2 (101678214): tropomyosin beta chain isoform X1 [K10374]
TPM4 (101688400): tropomyosin alpha-4 chain isoform X1 [K10375]
101686064: tubulin gamma-2 chain [K10389]
TUBG1 (101686824): tubulin gamma-1 chain [K10389]
TUBD1 (101678636): tubulin delta chain [K10390]
TUBE1 (101679067): tubulin epsilon chain isoform X1 [K10391]
KIF1A (101673440): kinesin-like protein KIF1A isoform X8 [K10392]
KIF1C (101675123): kinesin-like protein KIF1C [K10392]
KIF1B (101688508): kinesin-like protein KIF1B isoform X1 [K10392]
KIF24 (101674576): kinesin-like protein KIF24 isoform X2 [K10393]
KIF2C (101675767): kinesin-like protein KIF2C isoform X1 [K10393]
KIF2B (101683631): kinesin-like protein KIF2B [K10393]
KIF2A (101694088): kinesin-like protein KIF2A [K10393]
KIF3A (101685465): kinesin-like protein KIF3A isoform X1 [K10394]
KIF4A (101692611): chromosome-associated kinesin KIF4A [K10395]
KIF5B (101672332): kinesin-1 heavy chain [K10396; EC 5.6.1.3]
KIF5C (101684053): kinesin heavy chain isoform 5C [K10396; EC 5.6.1.3]
KIF5A (101689294): kinesin heavy chain isoform 5A [K10396; EC 5.6.1.3]
KIF6 (101680205): kinesin-like protein KIF6 isoform X1 [K10397]
KIF9 (101683294): kinesin-like protein KIF9 isoform X1 [K10397]
KIF11 (101670893): kinesin-like protein KIF11 [K10398]
KIF12 (101687770): kinesin-like protein KIF12 [K10399]
KIF15 (101674346): kinesin-like protein KIF15 isoform X1 [K10400]
KIF18A (101688567): kinesin-like protein KIF18A [K10401]
KIF20B (101677279): kinesin-like protein KIF20B isoform X1 [K10402]
KIF20A (101681479): kinesin-like protein KIF20A [K10402]
KIF22 (101694298): kinesin-like protein KIF22 isoform X1 [K10403]
KIF26A (101674131): kinesin-like protein KIF26A isoform X1 [K10404]
KIF26B (101685802): kinesin-like protein KIF26B [K10404]
KIFC1 (101685364): kinesin-like protein KIFC1 isoform X1 [K10405; EC 5.6.1.4]
KIFC2 (101691690): kinesin-like protein KIFC2 [K10406]
KIFC3 (101692403): kinesin-like protein KIFC3 isoform X4 [K10406]
KLC4 (101676637): kinesin light chain 4 isoform X1 [K10407]
KLC1 (101685097): kinesin light chain 1 isoform X7 [K10407]
KLC2 (101687767): kinesin light chain 2 [K10407]
KLC3 (101693620): kinesin light chain 3 [K10407]
DNAH3 (101671134): dynein heavy chain 3, axonemal isoform X1 [K10408]
DNAH11 (101673236): dynein heavy chain 11, axonemal isoform X1 [K10408]
DNAH1 (101673976): dynein heavy chain 1, axonemal isoform X1 [K10408]
DNAH9 (101674259): dynein heavy chain 9, axonemal isoform X4 [K10408]
DNAH5 (101674625): dynein heavy chain 5, axonemal [K10408]
DNAH17 (101674881): dynein heavy chain 17, axonemal isoform X5 [K10408]
DNAH2 (101677023): dynein heavy chain 2, axonemal isoform X1 [K10408]
DNAH12 (101679291): dynein heavy chain 12, axonemal isoform X1 [K10408]
DNAH14 (101680905): dynein heavy chain 14, axonemal isoform X5 [K10408]
DNAH8 (101682048): dynein heavy chain 8, axonemal isoform X1 [K10408]
DNAH10 (101682372): dynein heavy chain 10, axonemal isoform X1 [K10408]
DNAH7 (101691572): dynein heavy chain 7, axonemal [K10408]
DNAH6 (101693416): dynein heavy chain 6, axonemal [K10408]
DNAI1 (101679241): dynein intermediate chain 1, axonemal isoform X2 [K10409]
DNALI1 (101692651): axonemal dynein light intermediate polypeptide 1 [K10410]
DNAL1 (101679103): dynein light chain 1, axonemal isoform X2 [K10411]
DNAL4 (101672760): dynein light chain 4, axonemal [K10412]
DYNC1H1 (101676107): cytoplasmic dynein 1 heavy chain 1 [K10413]
DYNC2H1 (101671576): cytoplasmic dynein 2 heavy chain 1 isoform X1 [K10414]
106007029: cytoplasmic dynein 2 heavy chain 1-like [K10414]
DYNC1I2 (101679322): cytoplasmic dynein 1 intermediate chain 2 isoform X1 [K10415]
DYNC1I1 (101685343): cytoplasmic dynein 1 intermediate chain 1 isoform X1 [K10415]
DYNC1LI1 (101681912): cytoplasmic dynein 1 light intermediate chain 1 [K10416]
DYNC1LI2 (101682165): cytoplasmic dynein 1 light intermediate chain 2 [K10416]
DYNC2LI1 (101670911): cytoplasmic dynein 2 light intermediate chain 1 [K10417]
101672057: cytoplasmic dynein 2 light intermediate chain 1-like isoform X1 [K10417]
DYNLL2 (101671090): dynein light chain 2, cytoplasmic [K10418]
DYNLL1 (101679759): dynein light chain 1, cytoplasmic [K10418]
DYNLRB1 (101676378): dynein light chain roadblock-type 1 isoform X1 [K10419]
DYNLRB2 (101677662): dynein light chain roadblock-type 2 [K10419]
DYNLT1 (101680444): dynein light chain Tctex-type 1 [K10420]
DYNLT3 (101685794): dynein light chain Tctex-type 3 [K10420]
DCTN2 (101688644): dynactin subunit 2 isoform X1 [K10424]
DCTN3 (101682549): dynactin subunit 3 isoform X2 [K10425]
DCTN4 (101677994): dynactin subunit 4 isoform X1 [K10426]
DCTN5 (101680068): dynactin subunit 5 [K10427]
DCTN6 (101686473): dynactin subunit 6 [K10428]
DNAI2 (101682859): dynein intermediate chain 2, axonemal [K11143]
CENPE (101675881): centromere-associated protein E isoform X1 [K11498]
TNNC2 (101683134): troponin C, skeletal muscle [K12042]
TNNI2 (101690111): troponin I, fast skeletal muscle [K12043]
TNNI3 (106003394): troponin I, cardiac muscle [K12044]
TNNT2 (101690457): troponin T, cardiac muscle isoform X1 [K12045]
TNNT3 (101686671): troponin T, fast skeletal muscle isoform X8 [K12046]
ACTA2 (101678263): actin, aortic smooth muscle [K12313]
ACTC1 (101684977): actin, alpha cardiac muscle 1 [K12314]
ACTG2 (101693150): actin, gamma-enteric smooth muscle [K12315]
MYO10 (101671262): unconventional myosin-X isoform X1 [K12559]
MYL3 (101686212): myosin light chain 3 [K12749]
MYL4 (101677363): myosin light chain 4 [K12750]
MYL6B (101681412): myosin light chain 6B [K12751]
MYL6 (101681896): myosin light polypeptide 6 isoform X2 [K12751]
MYL5 (101690344): myosin light chain 5 [K12753]
MYL7 (101686312): myosin regulatory light chain 2, atrial isoform isoform X1 [K12754]
MYL9 (101679631): myosin regulatory light polypeptide 9 [K12755]
MYL10 (101691164): myosin regulatory light chain 10 [K12756]
101686513: myosin regulatory light chain 12B [K12757]
101686987: myosin regulatory light polypeptide 9 isoform X1 [K12757]
101692284: myosin regulatory light chain 12B [K12757]
MYL11 (101692429): myosin regulatory light chain 2, skeletal muscle isoform [K12758]
STARD9 (101679252): stAR-related lipid transfer protein 9 isoform X1 [K16491]
HOOK3 (101673667): protein Hook homolog 3 isoform X1 [K16536]
ACTR1A (101678441): alpha-centractin [K16575]
ACTR1B (101684030): beta-centractin isoform X1 [K16575]
ACTR10 (101686683): actin-related protein 10 [K16576]
BICDL2 (101672307): bicaudal D-related protein 2 isoform X2 [K16756]
BICDL1 (101675090): bicaudal D-related protein 1 isoform X1 [K16756]
KIF23 (101678990): kinesin-like protein KIF23 isoform X1 [K17387]
MYO16 (101689569): unconventional myosin-XVI isoform X1 [K17481]
101673577: myosin-7 [K17751]
MYH6 (101673860): myosin-6 [K17751]
KIF13A (101672266): kinesin-like protein KIF13A isoform X1 [K17914]
KIF13B (101678144): kinesin-like protein KIF13B [K17914]
KIF14 (101684147): kinesin-like protein KIF14 [K17915]
KIF16B (101677299): kinesin-like protein KIF16B isoform X1 [K17916]
KIF25 (101690416): kinesin-like protein KIF25 isoform X1 [K18627]
KIF7 (101675950): kinesin-like protein KIF7 [K18806]
KIF3B (101693172): kinesin-like protein KIF3B [K20196]
KIF3C (101676960): kinesin-like protein KIF3C isoform X1 [K20197]
KIF17 (101681852): kinesin-like protein KIF17 [K20198]
MYO7B (101675830): unconventional myosin-VIIb isoform X1 [K21868]
KIF21A (101681689): kinesin-like protein KIF21A isoform X1 [K24185]
KIF21B (101687803): kinesin-like protein KIF21B isoform X1 [K24185]
KIF27 (101694470): kinesin-like protein KIF27 [K24186]
MYH7B (101671087): myosin-7B isoform X1 [K24220]
MYH3 (101678085): myosin-3 [K24220]
MYH2 (101678392): myosin-2 isoform X1 [K24220]
101678693: myosin-8 [K24220]
MYH1 (101679197): myosin-1 [K24220]
MYH13 (101679495): myosin-13 [K24220]
MYH4 (101693038): myosin-4 [K24220]
DNAI3 (101684897): WD repeat-containing protein 63 [K24722]
DNAI4 (101689841): WD repeat-containing protein 78 isoform X1 [K24723]
KIFAP3 (101677396): kinesin-associated protein 3 isoform X1 [K25388]
DYNLT2 (101676165): tctex1 domain-containing protein 3 [K25419]
DYNLT4 (101672842): tctex1 domain-containing protein 4 [K25420]
DYNLT5 (101687924): tctex1 domain-containing protein 1 [K25421]
MYO19 (101690803): unconventional myosin-XIX isoform X1 [K25838]
KIF18B (101693914): kinesin-like protein KIF18B [K26156]
101676702: kinesin-like protein KIF19 [K26157]
KIF19 (101682078): kinesin-like protein KIF19 [K26157]
